GMP biosynthesis in Canis lupus familiaris

Class: Purine metabolism. Proteins placed by automatic annotation (unreviewed entries).

Sub-pathway: GMP from XMP (L-Gln route)
Step 1 of 1: GMP synthase (glutamine-hydrolyzing) (EC 6.3.5.2). Genes: GMPS (A0A8I3PAK0)
  XMP + L-glutamine + ATP + H2O = GMP + L-glutamate + AMP + diphosphate + 2 H(+) [RHEA:11680]

Not placed at a step:
Other members. Genes: GMPS (A0A8I3P9T0)
